FMN biosynthesis in Modestobacter italicus

Class: Cofactor biosynthesis. Proteins placed by automatic annotation (unreviewed entries).

Sub-pathway: FMN from riboflavin (ATP route)
Step 1 of 1: riboflavin kinase (EC 2.7.1.26); FAD synthase (EC 2.7.7.2). Genes: ribF (MODMU_4365, I4F286)
  riboflavin + ATP = FMN + ADP + H(+) [RHEA:14357]
  FMN + ATP + H(+) = FAD + diphosphate [RHEA:17237]
